Organism: Daucus carota subsp. Sativus
Source: CarrotCyc enzyme list, placed on PMN pathways by enzyme name (computationally predicted pathway/genome database)

Reaction steps:
1. phytate + H2O => D-myo-inositol (1,2,3,5,6) pentakisphosphate + phosphate (EC 3.1.3.26)
   enzyme: myo-inositol-hexakisphosphate 4-phosphohydrolase, encoded by DCAR_030800, DCAR_029485, DCAR_026617
2. D-myo-inositol (1,2,3,5,6) pentakisphosphate + H2O => D-myo-inositol (1,2,3,6) tetrakisphosphate + phosphate
   no enzyme is linked to this step in the database
3. D-myo-inositol (1,2,3,6) tetrakisphosphate + H2O => D-myo-inositol (1,2,3) trisphosphate + phosphate
   no enzyme is linked to this step in the database
4. D-myo-inositol (1,2,3) trisphosphate + H2O => D-myo-inositol (1,2) bisphosphate + phosphate (EC 3.1.3.62)
   no enzyme is linked to this step in the database
5. D-myo-inositol (1,2,3,6) tetrakisphosphate + H2O => D-myo-inositol (1,2,6) trisphosphate + phosphate
   no enzyme is linked to this step in the database
   follows step 2
6. phytate + H2O => D-myo-inositol (1,2,4,5,6)-pentakisphosphate + phosphate (EC 3.1.3.8)
   enzyme: 3-phytase, encoded by DCAR_011841
7. D-myo-inositol (1,2,4,5,6)-pentakisphosphate + H2O => D-myo-inositol (1,2,5,6) tetrakisphosphate + phosphate
   no enzyme is linked to this step in the database
8. D-myo-inositol (1,2,3,5,6) pentakisphosphate + H2O => D-myo-inositol (1,2,5,6) tetrakisphosphate + phosphate
   no enzyme is linked to this step in the database
   follows step 1
9. D-myo-inositol (1,2,5,6) tetrakisphosphate + H2O => D-myo-inositol (1,2,6) trisphosphate + phosphate
   no enzyme is linked to this step in the database
   follows step 7
10. D-myo-inositol (1,2,6) trisphosphate + H2O => D-myo-inositol (1,2) bisphosphate + phosphate
   no enzyme is linked to this step in the database
   follows step 5
11. D-myo-inositol (1,2) bisphosphate + H2O => 1D-myo-inositol 1-monophosphate + phosphate (EC 3.1.3)
   no enzyme is linked to this step in the database
   follows step 4
12. H2O + 1D-myo-inositol 1-monophosphate => myo-inositol + phosphate (EC 3.1.3.25)
   no enzyme is linked to this step in the database
13. D-myo-inositol (1,2) bisphosphate + H2O => 1D-myo-inositol 2-monophosphate + phosphate (EC 3.1.3.62)
   no enzyme is linked to this step in the database
   follows step 4, 10
14. 1D-myo-inositol 2-monophosphate + H2O => myo-inositol + phosphate (EC 3.1.3.25)
   no enzyme is linked to this step in the database

Genes (4): DCAR_030800, DCAR_029485, DCAR_026617, DCAR_011841

The pathway described above is: phytate degradation I

Identifier: PWY-4702
Pathway class: Phytate Degradation
Evidence in the reference record: experimental
References: PMID 10879469, 12405789

Summary (from the reference record of this pathway):
General Information: Phytate (phytic acid) is the most abundant myo-inositol phosphate (hexakisphosphate) in plant cells. Phytate serves as a storage form of myo-inositol, phosphate and mineral nutrients for utilization during seed germination and seedling growth. It is deposited within single-membrane storage organelles referred to as protein bodies and is usually present as mixed complexes with minerals (K+, Mg2+, Ca2+, Fe2+, Zn2+) known as phytin [PMID 11590064, 8744268]. Up to 80% of the total seed phosphorus is stored in phytin [PMID 15700415]. Although phytate is found in large quantities in seeds, it is also present in other plant tissues and organs such as pollen, roots, tuber and turions (for review see [PMID 14568069]). The potential of phytate to form very stable complexes with mineral and proteins confers upon this molecule its notorious antinutritional properties. Humans and monogastric animals lack the hydrolytic phytases in their digestive tract. Therefore, the high concentrations of phytate in food grains and its ability to chelate mineral cations compromise mineral absorption. Undigested phytate in animal waste also contributes to eutrophication and environmental phosphorus pollution [PMID 11590064, 11906835]. The degradation of phytate is achieved by a group of enzymes called phytases which have been mostly studied in microorganisms and plants. Phytases belong to a special class of phosphomonoesterases and are capable of initiating the stepwise release of phosphate from phytate. Phytases are used to reduce the level of phosphate pollution in areas of intensive animal production. Addition of adequate amounts of microbial phytases in animal feed improves the utilization of phosphate from phytate, allowing for a reduction in inorganic phosphate supplementation in the diets for simple-stomached animals. As a result, the fecal phosphate excretion of these animals may be reduced by up to 50%. Finally, phytases can improve the nutritional value of plant-based foods (especially grains) by increasing the availability of the minerals chelated in phytin. This Pathway in Plants: The degradation of phytate into myo-inositol phosphate intermediates and, finally, myo-inositol, is performed by phytases which catalyze the removal of all the phosphate residues of the phytate molecule in a sequential order. Each myo-inositol intermediate is released from the enzyme and may become a substrate for further hydrolysis [PMID 12405789]. To date two main types of phytases have been described: 3-phytases (myo-inositol hexakisphosphate 3-phosphorylase, EC 3.1.3.8) and 4-phytases (myo-inositol hexakisphosphate 6-phosphorylase, EC 3.1.3.26), which lead to the production of Ins(1,2,4,5,6)P5 and Ins(1,2,3,5,6)P5, respectively, from phytate. The main phytate degradation route elucidated in legumes, cereals, Saccharomyces cerevisiae and Pseudomonas, then, goes from the conversion of either of these two compounds to Ins(1,2,5,6)P4, Ins(1,2,6)P3 and Ins(1,2)P2 [PMID 12405789]. A minor route proceeds through the dephosphorylation of Ins(1,2,3,5,6)P5 to Ins(1,2,3,6)P4. This minor branch results from lesser activities from the same enzymes involved in the catalysis of the reaction of the main branch, rather than that of the activity of a different set of enzymes [PMID 12405789, 10879469]. Note on Inositol Phosphates: Inositol phosphates containing the (1,2,3)-trisphosphate cluster are iron-binding antioxidants [PMID 9034232], and Ins(1,2,3,6)P4 has a structure that is moderately effective in opening calcium channels [PMID 9160166, 8141257]. In addition, Ins(1,2,6)P3 has anti-inflammatory and antisecretory properties.
